Pathway: Glycosaminoglycan biosynthesis - heparan sulfate / heparin - Vespa crabro (European hornet)
KEGG pathway vcrb00534
Organism: Vespa crabro (European hornet) (Eukaryotes > Animals > Insects > Hymenoptera)
The steps and any description are KEGG's general ones. This genome's genes are matched to them by orthology.
Class: Metabolism > Glycan biosynthesis and metabolism

[Glycosaminoglycan biosynthesis, linkage tetrasaccharide (module M00057, complete in this genome)]
1) [Protein]-L-serine => (Xyl)1 (Ser)1. UDP-D-xylose + [Protein]-L-serine <=> UDP + G00154 (R05925, EC 2.4.2.26). Catalysed by protein xylosyltransferase: oxt (124423234).
2) (Xyl)1 (Ser)1 => (Gal)1 (Xyl)1 (Ser)1. UDP-D-galactose + G00154 <=> UDP + G00155 (R05926, EC 2.4.1.133). Catalysed by xylosylprotein 4-beta-galactosyltransferase: beta4GalT7 (124426634).
3) (Gal)1 (Xyl)1 (Ser)1 => (Gal)2 (Xyl)1 (Ser)1. UDP-D-galactose + G00155 <=> UDP + G00156 (R05927, EC 2.4.1.134). Catalysed by galactosylxylosylprotein 3-beta-galactosyltransferase: beta3GalTII (124430012).
4) (Gal)2 (Xyl)1 (Ser)1 => (Gal)2 (GlcA)1 (Xyl)1 (Ser)1. UDP-D-glucuronate + G00156 <=> UDP + G00157 (R05928, EC 2.4.1.135). Catalysed by galactosylgalactosylxylosylprotein 3-beta-glucuronosyltransferase 3: GlcAT-I (124429451).

[Glycosaminoglycan biosynthesis, heparan sulfate backbone (module M00059, complete in this genome)]
1) (Gal)2 (GlcA)1 (Xyl)1 (Ser)1 => (Gal)2 (GlcA)1 (GlcNAc)1 (Xyl)1 (Ser)1. UDP-N-acetyl-D-glucosamine + G00157 <=> UDP + G00162 (R05930, EC 2.4.1.223). Catalysed by alpha-1,4-N-acetylglucosaminyltransferase EXTL3: botv (124425186).
2) (Gal)2 (GlcA)1 (GlcNAc)1 (Xyl)1 (Ser)1 => (Gal)2 (GlcA)2 (GlcNAc)1 (Xyl)1 (Ser)1. UDP-D-glucuronate + G00162 <=> UDP + G00163 (R05935, EC 2.4.1.225). Catalysed by glucuronyl/N-acetylglucosaminyl transferase EXT1: ttv (124426496); glucuronyl/N-acetylglucosaminyl transferase EXT2: sotv (124425504).
3) (Gal)2 (GlcA)2 (GlcNAc)1 (Xyl)1 (Ser)1 => (Gal)2 (GlcA)2 (GlcNAc)2 (Xyl)1 (Ser)1. UDP-N-acetyl-D-glucosamine + G00163 <=> UDP + G00164 (R05936, EC 2.4.1.224). Catalysed by alpha-1,4-N-acetylglucosaminyltransferase EXTL3: botv.

[Further reactions]
* G00164 + UDP-D-glucuronate <=> G00165 + UDP (R10138, EC 2.4.1.225). Catalysed by glucuronyl/N-acetylglucosaminyl transferase EXT1: ttv; glucuronyl/N-acetylglucosaminyl transferase EXT2: sotv.
* G00165 + UDP-N-acetyl-D-glucosamine <=> G13062 + UDP (R10139, EC 2.4.1.224). Catalysed by glucuronyl/N-acetylglucosaminyl transferase EXT1: ttv; glucuronyl/N-acetylglucosaminyl transferase EXT2: sotv.

[Other genes on the map]
* sfl (124422631): bifunctional heparan sulfate N-deacetylase/N-sulfotransferase isoform X1 [K02577; EC 3.5.1.-, 2.8.2.8]
* Hsepi (124429623): D-glucuronyl C5-epimerase [K01793; EC 5.1.3.17]
* Hs2st (124426975): heparin sulfate O-sulfotransferase [K02513; EC 2.8.2.-]
* Hs6st (124430736): heparan-sulfate 6-O-sulfotransferase 1 [K02514; EC 2.8.2.-]
* Hs3st-A (124428140): heparan sulfate glucosamine 3-O-sulfotransferase 5 [K08104; EC 2.8.2.23]

[Modules complete in this genome]
* Glycosaminoglycan biosynthesis, linkage tetrasaccharide (M00057)
* Glycosaminoglycan biosynthesis, heparan sulfate backbone (M00059)
